# mRNA surveillance pathway - Natrinema thermotolerans
KEGG pathway hjt03015
Organism: Natrinema thermotolerans (Prokaryotes > Archaea > Methanobacteriota > Natrinema)
Projected from a reference pathway through KEGG orthologs, so not all of it need apply to this organism.
Class: Genetic Information Processing > Translation

## Genes
prf1 (DVR14_13095): peptide chain release factor 1 [K03265]
DVR14_16710: mRNA surveillance protein pelota [K06965]
DVR14_20830: mRNA surveillance protein pelota [K06965]
